# Amino acid metabolism > biosynthesis > shikimate family > phenylalanine and tyrosine > prephenate aminotransferase (PPA-AT)

Organism: Trifolium pratense
Source: MapMan bin assignment (PLAZA 5.0)

Genes assigned to this bin (1):
- TPR.G2157

Identifier: 4.1.5.2.2
Parent bin: Amino acid metabolism > biosynthesis > shikimate family > phenylalanine and tyrosine
